Pyridoxal 5'-phosphate salvage in Laccaria bicolor S238N-H82

Class: Cofactor metabolism. Proteins placed by automatic annotation (unreviewed entries).

Other members. Genes: LACBIDRAFT_182757 (B0CVB0)
